NAD Metabolism in Flavobacterium filum DSM 17961
Subsystem of EMBL GEMs Flavobacterium filum DSM 17961, a genome-scale metabolic model of Flavobacterium filum DSM 17961. It holds 6 reactions and 4 genes.
The model file names no subsystems; reactions are grouped by the subsystem or pathway that their identifiers have in BiGG, VMH, KEGG or MetaCyc, so a group may be only a fragment of its pathway.

reaction | equation | compartment | EC | gene rule | PMID
NADS2: Nicotinate-mononucleotide adenylyltransferase | ATP + Deamino-NAD+ + L-Glutamine + H2O => AMP + L-Glutamate + H+ + Nicotinamide adenine dinucleotide + Diphosphate | cytosol | 6.3.5.1 | WP_035656057.1 | -
NMNHYD: Nicotinamide ribonucleotide phosphohydrolase | H2O + NMN => Phosphate + N Ribosylnicotinamide C11H15N2O5 | cytosol | 3.1.3.5 | WP_026711078.1 or WP_026711378.1 | -
PNP: Purine nucleoside phosphorylase | Phosphate + N Ribosylnicotinamide C11H15N2O5 <=> H+ + Nicotinamide + Alpha-D-Ribose 1-phosphate | cytosol | 2.4.2.1 | WP_026711445.1 | -
NP1: Nucleotide phosphatase | H+ + Nicotinate + Alpha-D-Ribose 1-phosphate => Phosphate + Nicotinate D-ribonucleoside | cytosol | 2.4.2.1 | WP_026711445.1 | -
NICRNS: Nicotinate D-ribonucleotide synthase (ATP) | ATP + Nicotinate D-ribonucleoside => ADP + H+ + Nicotinate D-ribonucleotide | cytosol | 2.7.1.173 | WP_026711378.1 | -
NT5C: 5'-nucleotidase | H2O + Nicotinate D-ribonucleotide => Phosphate + Nicotinate D-ribonucleoside | cytosol | 3.1.3.5 | WP_026711078.1 | -